Organism: Pseudonocardia sediminis. Proteins placed by automatic annotation (unreviewed entries).

Member. Genes: EV383_3002 (A0A4Q7V0K7)
  a CDP-1,2-diacyl-sn-glycerol + 1D-myo-inositol 3-phosphate = a 1,2-diacyl-sn-glycero-3-phospho-(1D-myo-inositol-3-phosphate) + CMP + H(+) [RHEA:60504]
  1,2-di-(9Z-octadecenoyl)-sn-glycero-3-cytidine-5'-diphosphate + 1D-myo-inositol 3-phosphate = 1,2-di-(9Z-octadecenoyl)-sn-glycero-3-phospho-(1D-myo-inositol-3-phosphate) + CMP + H(+) [RHEA:61216]

Pathway: phosphatidylinositol phosphate biosynthesis (phospholipid metabolism) in Pseudonocardia sediminis.
